# DNA damage response > photoreactivation > class II photolyase (PHR1)

Organism: Vanilla planifolia
Source: MapMan bin assignment (PLAZA 5.0)

Genes assigned to this bin (1):
- HPP92_020977

Identifier: 14.9.2
Parent bin: DNA damage response > photoreactivation
